5-methoxycarbonylmethyl-2-thiouridine-tRNA biosynthesis in Prunus avium

Class: tRNA modification. Proteins placed by automatic annotation (unreviewed entries).

Member: molybdopterin synthase sulfurtransferase (EC 2.8.1.11); molybdopterin-synthase adenylyltransferase (EC 2.7.7.80). Genes: LOC110752824 (A0A6P5S633)
  [molybdopterin-synthase sulfur-carrier protein]-C-terminal Gly-Gly-AMP + S-sulfanyl-L-cysteinyl-[cysteine desulfurase] + AH2 = [molybdopterin-synthase sulfur-carrier protein]-C-terminal-Gly-aminoethanethioate + L-cysteinyl-[cysteine desulfurase] + A + AMP + 2 H(+) [RHEA:48612]
  [molybdopterin-synthase sulfur-carrier protein]-C-terminal Gly-Gly + ATP + H(+) = [molybdopterin-synthase sulfur-carrier protein]-C-terminal Gly-Gly-AMP + diphosphate [RHEA:43616]
Member: tRNA carboxymethyluridine synthase (EC 2.3.1.311). Genes: LOC110752163 (A0A6P5S1C3)
  uridine(34) in tRNA + acetyl-CoA + S-adenosyl-L-methionine + H2O = 5-(carboxymethyl)uridine(34) in tRNA + 5'-deoxyadenosine + L-methionine + CoA + 2 H(+) [RHEA:61020]
Other members. Genes: LOC110746648 (A0A6P5RHZ1), LOC110748661 (A0A6P5RTD7), LOC110756158 (A0A6P5S892), LOC110756658 (A0A6P5SA05), LOC110758466 (A0A6P5SGH0), LOC110758467 (A0A6P5SP66), LOC110761063 (A0A6P5SQL3), LOC110768337 (A0A6P5TKS8), LOC110771422 (A0A6P5TW63), LOC110772159 (A0A6P5TYY4)
